Pathway: Chemical carcinogenesis - receptor activation - Canis lupus familiaris (dog)
KEGG pathway cfa05207
Organism: Canis lupus familiaris (dog) (Eukaryotes > Animals > Mammals > Carnivora)
Genes are placed on KEGG's reference pathway by orthology. The organism may not use every step.
Class: Human Diseases > Cancer: overview

Carcinogenesis is a multistage process that consists of initiation, promotion, and progression stages. Chemicals or environmental factors may act at any of these stages to induce and/or enhance the carcinogenic process. Based on their mode-of-action, carcinogens can be classified as genotoxic or non-genotoxic. Genotoxic agent begins their action at the deoxyribonucleic acid (DNA) level, causing DNA damage through several mechanisms. Non-genotoxic carcinogens are chemicals that cause the development of tumors through multiple non-genotoxic events and epigenetic alterations without direct interaction with DNA. One non-genotoxic mechanism involves receptor activation. Biological mechanisms involving receptor activation fall into two broad categories: (i) those that involve cell surface receptors and some intracellular receptors that activate signal transduction pathways, resulting in biological responses, including gene transcription, and (ii) those that involve intracellular receptors that translocate into the nucleus and act as transcription factors regulating gene expression. Both classes of receptors can be involved in mechanisms of carcinogenesis.

Interactions and regulation (reference wiring, genes placed by orthology):
  Nicotine activates CHRNA7, CHRNA4/CHRNB2, CHRNA3/CHRNB4 and CHRNA3/CHRNB2.
  CHRNA4/CHRNB2 activates JAK2.
  JAK2 activates STAT3.
  STAT3 induces expression of IKBKE and CCND1.
  CHRNA7 activates ARRB1/ARRB2 and JAK2.
  ARRB1/ARRB2 activates SRC.
  SRC activates RAF1.
  RAF1 activates RB1.
  RB1 has lost its interaction with E2F1.
  E2F1 induces expression of BIRC5, XIAP, CDC6 and CDC25A.
  4-(N-Nitrosomethylamino)-1-(3-pyridyl)-1-butanone activates CHRNA7, CHRNA4/CHRNB2, CHRNA3/CHRNB4 and CHRNA3/CHRNB2.
  N'-Nitrosonornicotine activates CHRNA7, CHRNA4/CHRNB2, CHRNA3/CHRNB4 and CHRNA3/CHRNB2.
  Calcium cation activates PIK3CB group (PIK3CB, PIK3CG, PIK3CA, PIK3CD, PIK3R1, PIK3R2, PIK3R5, 100856339 [PIK3R1_2_3]) and HRAS/KRAS/NRAS.
  PIK3CB group activates Phosphatidylinositol-3,4,5-trisphosphate.
  Phosphatidylinositol-3,4,5-trisphosphate activates AKT3/AKT2/AKT1.
  AKT3/AKT2/AKT1 activates MTOR, NFKB1/RELA and BIRC5.
  HRAS/KRAS/NRAS activates RAF1.
  RAF1 activates MAP2K1/MAP2K2 by phosphorylation.
  MAP2K1/MAP2K2 activates MAPK3/MAPK1 by phosphorylation.
  MAPK3/MAPK1 activates FOS, JUN, MYC and BCL2.
  Serotonin indirectly activates PRKCG/PRKCB/PRKCA.
  PRKCG/PRKCB/PRKCA activates RAF1.
  Bombesin indirectly activates PRKCG/PRKCB/PRKCA.
  L-Adrenaline activates ADRB1/ADRB2/ADRB3.
  ADRB1/ADRB2/ADRB3 activates GNAS and GNAI2/GNAI1/GNAI3.
  GNAI2/GNAI1/GNAI3 activates PIK3CB group.
  AKT3/AKT2/AKT1 inhibits BAD by phosphorylation.
  GNAS activates ADCY1 group (ADCY1, ADCY2, ADCY3, ADCY4, ADCY5, ADCY6, ADCY7, ADCY8, ADCY9).
  ADCY1 group activates 3',5'-Cyclic AMP.
  3',5'-Cyclic AMP activates PRKACA/PRKACB.
  PRKACA/PRKACB activates CREB1 group (CREB1, ATF2, ATF4, CREB3L1, CREB3L3, CREB3L2, CREB3, CREB3L4, CREB5, ATF6B) by phosphorylation.
  L-Noradrenaline activates ADRB1/ADRB2/ADRB3.
  Nicotine activates ADRB1/ADRB2/ADRB3 and CHRNA9.
  CHRNA9 activates PIK3CB group.
  PIK3CB group activates RPS6KA1/RPS6KA6/RPS6KA2.
  AKT3/AKT2/AKT1 activates ESR1/ESR2 by phosphorylation.
  RPS6KA1/RPS6KA6/RPS6KA2 activates ESR1/ESR2.
  4-(N-Nitrosomethylamino)-1-(3-pyridyl)-1-butanone activates ADRB1/ADRB2/ADRB3 and CHRNA9.
  Bisphenol A activates ESR1/ESR2.
  ESR1/ESR2 activates SRC.
  SRC activates HRAS/KRAS/NRAS.
  MAPK3/MAPK1 activates ESR1/ESR2 by phosphorylation.
  Estradiol-17beta activates ESR1/ESR2.
  Bisphenol A activates EGFR.
  EGFR activates GRB2.
  GRB2 activates SOS1/SOS2.
  SOS1/SOS2 activates HRAS/KRAS/NRAS.
  The complex of VDR/FOS/JUN + ESR1/ESR2 induces expression of CHRNA9 and CCND3.
  Arsenite/Sodium arsenite activates EGFR.
  EGFR activates PIK3CB group.
  AKT3/AKT2/AKT1 indirectly activates MTOR.
  MTOR inhibits EIF4EBP1 by phosphorylation.
  MTOR activates RPS6KB1/RPS6KB2 by phosphorylation.
  Progesterone activates PAQR7/PAQR8/PAQR5, PGR and AR.
  PAQR7/PAQR8/PAQR5 activates PIK3CB group.
  Medroxyprogesterone acetate activates PAQR7/PAQR8/PAQR5, the complex of PGR + SRC, PGR and AR.
  The complex of PGR + SRC activates PIK3CB group and GRB2.
  MIR141 inhibits STAT5A/STAT5B.
  MIR29A group (MIR29A, MIR29C-1, MIR29C-2, MIR29B-1, MIR29B-2) inhibits KLF4.
  PGR induces expression of CCND1, TNFSF11, STAT5A/STAT5B, BCL6, KLF5, KLF4, WNT1, NOTCH2 and JAG1.
  PGR represses expression of MIR141 and MIR29A group.
  ESR1/ESR2 induces expression of EGF, FGF20 group (FGF20, FGF2, FGF8, FGF7, FGF9, FGF12, FGF4, FGF19, FGF21, FGF14, FGF6, FGF16, FGF13, FGF1, FGF11, FGF17, FGF5, FGF18, FGF3, FGF23, FGF22, FGF10) and DLL1/DLL3/DLL4.
  AR represses expression of MIRLET7F group (MIRLET7F, MIRLET7B, MIRLET7A-1, MIRLET7C, MIRLET7A-2, MIRLET7E, MIRLET7G, MIRLET7D).
  2,3,7,8-Tetrachlorodibenzodioxin activates AHR.
  Benzo[a]pyrene activates AHR.
  Hexachlorobenzene activates AHR.
  3,3',4,4',5-Pentachlorobiphenyl activates AHR.
  DDT activates NR1I3.
  The complex of AHR + ARNT induces expression of CYP1A1, CYP1B1, EPHX1 group (EPHX1, EPHX2, EPHX3, EPHX4), GSTT2B group (GSTT2B, GSTA4, MGST2, MGST1, GSTO1, GSTO2, GSTM3, MGST3, 100856518 [GST], 474938 [GST], 477556 [GST], 477558 [GST], 479912 [GST], 481841 [GST], 486404 [GST], 610304 [GST]), UGT2A3 group (UGT2A3, UGT1A6, 100688473 [UGT], 100688694 [UGT], 102154742 [UGT], 102154822 [UGT], 480777 [UGT]) and CYP2B6.
  Bis(2-ethylhexyl)phthalate activates PPARA.
  Di(2-ethylhexyl) adipate activates PPARA.
  Nafenopin activates PPARA.
  Clofibrate activates PPARA.
  Phenobarbital activates NR1I3.
  Gemfibrozil activates PPARA.
  Trichloroacetate activates PPARA.
  The complex of NR1I3 + RXRA/RXRB/RXRG induces expression of CYP2B6, CYP3A26/489851 [CYP3A] and CYP1A1/CYP1A2.
  PPARA binds RXRA/RXRB/RXRG.

Genes:
  100688473: LOW QUALITY PROTEIN: UDP-glucuronosyltransferase 1A8-like [K00699; EC 2.4.1.17]
  100688694: UDP-glucuronosyltransferase 1A9-like isoform X1 [K00699; EC 2.4.1.17]
  UGT2A3 (100856129): UDP-glucuronosyltransferase 2A3-like [K00699; EC 2.4.1.17]
  102154742: UDP-glucuronosyltransferase 1A3-like [K00699; EC 2.4.1.17]
  102154822: UDP-glucuronosyltransferase 1A3-like isoform X1 [K00699; EC 2.4.1.17]
  UGT1A6 (403629): UDP-glucuronosyltransferase 1-6 precursor [K00699; EC 2.4.1.17]
  480777: LOW QUALITY PROTEIN: UDP-glucuronosyltransferase 2A1 isoform X2 [K00699; EC 2.4.1.17]
  GSTT2B (100686488): glutathione S-transferase theta-2B [K00799; EC 2.5.1.18]
  100856518: glutathione S-transferase theta-3-like [K00799; EC 2.5.1.18]
  474938: glutathione S-transferase A3 [K00799; EC 2.5.1.18]
  GSTA4 (474939): glutathione S-transferase A4 [K00799; EC 2.5.1.18]
  MGST2 (476078): microsomal glutathione S-transferase 2 isoform X1 [K00799; EC 2.5.1.18]
  477556: glutathione S-transferase theta-1 isoform X9 [K00799; EC 2.5.1.18]
  477558: glutathione S-transferase theta-1 [K00799; EC 2.5.1.18]
  MGST1 (477683): microsomal glutathione S-transferase 1 [K00799; EC 2.5.1.18]
  GSTO1 (477813): glutathione S-transferase omega-1 [K00799; EC 2.5.1.18]
  GSTO2 (477814): glutathione S-transferase omega-2 isoform X1 [K00799; EC 2.5.1.18]
  GSTM3 (479911): glutathione S-transferase Mu 3 isoform X1 [K00799; EC 2.5.1.18]
  479912: glutathione S-transferase Mu 1 isoform X2 [K00799; EC 2.5.1.18]
  481841: glutathione S-transferase-like isoform X1 [K00799; EC 2.5.1.18]
  486404: glutathione S-transferase theta-4 isoform X1 [K00799; EC 2.5.1.18]
  MGST3 (609050): microsomal glutathione S-transferase 3 [K00799; EC 2.5.1.18]
  610304: glutathione S-transferase A4-like [K00799; EC 2.5.1.18]
  PIK3CB (477085): phosphatidylinositol 4,5-bisphosphate 3-kinase catalytic subunit beta isoform [K00922; EC 2.7.1.153]
  PIK3CG (483266): phosphatidylinositol 4,5-bisphosphate 3-kinase catalytic subunit gamma isoform isoform X2 [K00922; EC 2.7.1.153]
  PIK3CA (488084): phosphatidylinositol 4,5-bisphosphate 3-kinase catalytic subunit alpha isoform [K00922; EC 2.7.1.153]
  PIK3CD (489644): phosphatidylinositol 4,5-bisphosphate 3-kinase catalytic subunit delta isoform isoform X3 [K00922; EC 2.7.1.153]
  EPHX1 (480113): epoxide hydrolase 1 isoform X1 [K01253; EC 3.3.2.9]
  BAD (483763): bcl2-associated agonist of cell death [K02158]
  BCL2 (403416): apoptosis regulator Bcl-2 [K02161]
  CDC6 (480527): cell division control protein 6 homolog isoform X1 [K02213]
  NFKB1 (442859): nuclear factor NF-kappa-B p105 subunit [K02580]
  100856339: phosphatidylinositol 3-kinase regulatory subunit gamma isoform X1 [K02649]
  PIK3R1 (487235): phosphatidylinositol 3-kinase regulatory subunit alpha isoform X1 [K02649]
  PIK3R2 (609956): phosphatidylinositol 3-kinase regulatory subunit beta [K02649]
  PIK3R5 (612805): phosphoinositide 3-kinase regulatory subunit 5 isoform X1 [K02649]
  PRKCG (484316): protein kinase C, gamma [K02677; EC 2.7.11.13]
  PRKCB (489968): protein kinase C beta type isoform X1 [K02677, K19662; EC 2.7.11.13, 2.7.11.13]
  PRKCA (490904): protein kinase C alpha type isoform X1 [K02677; EC 2.7.11.13]
  HRAS (403735): GTPase HRas isoform 1 [K02833]
  SOS1 (483042): son of sevenless homolog 1 (Drosophila) [K03099]
  SOS2 (490682): son of sevenless homolog 2 isoform X1 [K03099]
  WNT1 (486560): proto-oncogene Wnt-1 [K03209]
  100687242: LOW QUALITY PROTEIN: heat shock protein HSP 90-beta-like [K04079]
  HSP90AB1 (474919): heat shock protein HSP 90-beta [K04079]
  HSP90AA1 (480438): heat shock protein HSP 90-alpha [K04079]
  ADRB1 (493972): beta-1 adrenergic receptor [K04141]
  ADRB2 (403910): beta-2 adrenergic receptor [K04142]
  ADRB3 (442979): beta-3 adrenergic receptor [K04143]
  CACNA1A (100686650): voltage-dependent P\/Q-type calcium channel subunit alpha-1A isoform X1 [K04344]
  PRKACA (403556): cAMP-dependent protein kinase catalytic subunit alpha [K04345; EC 2.7.11.11]
  PRKACB (479975): cAMP-dependent protein kinase catalytic subunit beta isoform X2 [K04345; EC 2.7.11.11]
  EGF (403657): pro-epidermal growth factor precursor [K04357]
  FGF20 (100855820): fibroblast growth factor 20 [K04358]
  FGF2 (403857): fibroblast growth factor 2 isoform X5 [K04358, K18497]
  FGF8 (403868): fibroblast growth factor 8 isoform X1 [K04358]
  FGF7 (403915): fibroblast growth factor 7 precursor [K04358]
  FGF9 (477340): fibroblast growth factor 9 [K04358]
  FGF12 (478676): fibroblast growth factor 12 [K04358]
  FGF4 (483680): fibroblast growth factor 4 [K04358]
  FGF19 (483681): fibroblast growth factor 19 isoform X1 [K04358]
  FGF21 (484395): fibroblast growth factor 21 [K04358]
  FGF14 (485537): fibroblast growth factor 14 [K04358]
  FGF6 (486735): fibroblast growth factor 6 [K04358]
  FGF16 (491974): fibroblast growth factor 16 [K04358]
  FGF13 (492174): fibroblast growth factor 13 [K04358]
  FGF1 (607724): fibroblast growth factor 1 isoform X2 [K04358]
  FGF11 (607829): fibroblast growth factor 11 [K04358]
  FGF17 (607952): fibroblast growth factor 17 isoform X2 [K04358]
  FGF5 (608459): fibroblast growth factor 5 precursor [K04358]
  FGF18 (611641): fibroblast growth factor 18 [K04358]
  FGF3 (611707): fibroblast growth factor 3 [K04358]
  FGF23 (611773): fibroblast growth factor 23 [K04358]
  FGF22 (612404): fibroblast growth factor 22 isoform X1 [K04358]
  FGF10 (612454): fibroblast growth factor 10 [K04358]
  EGFR (404306): epidermal growth factor receptor isoform X1 [K04361; EC 2.7.10.1]
  GRB2 (483312): growth factor receptor-bound protein 2 [K04364]
  RAF1 (484648): RAF proto-oncogene serine/threonine-protein kinase isoform X1 [K04366; EC 2.7.11.1]
  MAP2K1 (478347): dual specificity mitogen-activated protein kinase kinase 1 [K04368; EC 2.7.12.2]
  MAP2K2 (611939): dual specificity mitogen-activated protein kinase kinase 2 [K04369; EC 2.7.12.2]
  MAPK3 (100855877): mitogen-activated protein kinase 3 [K04371; EC 2.7.11.24]
  MAPK1 (477575): mitogen-activated protein kinase 1 [K04371; EC 2.7.11.24]
  MAPK3 (479790): mitogen-activated protein kinase 3 [K04371; EC 2.7.11.24]
  RPS6KA1 (487353): ribosomal protein S6 kinase alpha-1 isoform X2 [K04373; EC 2.7.11.1]
  RPS6KA6 (491989): ribosomal protein S6 kinase alpha-6 isoform X1 [K04373; EC 2.7.11.1]
  RPS6KA2 (612448): ribosomal protein S6 kinase alpha-2 isoform X1 [K04373; EC 2.7.11.1]
  ATF4 (474503): cyclic AMP-dependent transcription factor ATF-4 [K04374]
  MYC (403924): myc proto-oncogene protein [K04377]
  FOS (490792): proto-oncogene c-Fos [K04379]
  ARRB1 (485189): beta-arrestin-1 isoform X3 [K04439]
  ARRB2 (607262): beta-arrestin-2 isoform X1 [K04439]
  JAK2 (484185): tyrosine-protein kinase JAK2 isoform X13 [K04447; EC 2.7.10.2]
  JUN (609429): transcription factor AP-1 [K04448]
  ATF2 (478806): cyclic AMP-dependent transcription factor ATF-2 isoform X1 [K04450]
  AKT3 (442964): RAC-gamma serine/threonine-protein kinase isoform X8 [K04456; EC 2.7.11.1]
  AKT2 (449021): RAC-beta serine/threonine-protein kinase [K04456; EC 2.7.11.1]
  AKT1 (490878): RAC-alpha serine/threonine-protein kinase [K04456; EC 2.7.11.1]
  CCND1 (449028): G1/S-specific cyclin-D1 [K04503]
  GNAI2 (442957): guanine nucleotide-binding protein G(i) subunit alpha-2 [K04630]
  GNAI1 (478227): guanine nucleotide-binding protein G(i) subunit alpha-1 [K04630]
  GNAI3 (611810): guanine nucleotide-binding protein G(i) subunit alpha isoform X2 [K04630]
  GNAS (403943): guanine nucleotide-binding protein G(s) subunit alpha [K04632]
  RPS6KB1 (480580): ribosomal protein S6 kinase beta-1 isoform X3 [K04688; EC 2.7.11.1]
  RPS6KB2 (610499): ribosomal protein S6 kinase beta-2 isoform X2 [K04688; EC 2.7.11.1]
  STAT3 (490967): signal transducer and activator of transcription 3 isoform X1 [K04692]
  XIAP (442989): E3 ubiquitin-protein ligase XIAP [K04725; EC 2.3.2.27]
  RELA (483729): transcription factor p65 isoform X2 [K04735]
  CHRNA3 (482111): neuronal acetylcholine receptor subunit alpha-3 [K04805]
  CHRNA4 (485972): neuronal acetylcholine receptor subunit alpha-4 isoform X1 [K04806]
  CHRNA7 (488696): neuronal acetylcholine receptor subunit alpha-7 isoform X2 [K04809]
  CHRNA9 (488832): neuronal acetylcholine receptor subunit alpha-9 isoform X1 [K04810]
  CHRNB2 (490443): neuronal acetylcholine receptor subunit beta-2 isoform X2 [K04813]
  CHRNB4 (482110): neuronal acetylcholine receptor subunit beta-4 isoform X2 [K04815]
  CACNA1B (480660): voltage-dependent N-type calcium channel subunit alpha-1B isoform X1 [K04849]
  CACNA1C (403516): voltage-dependent L-type calcium channel subunit alpha-1C isoform X17 [K04850]
  CACNA1D (484724): voltage-dependent L-type calcium channel subunit alpha-1D isoform X15 [K04851]
  CACNA1F (480915): voltage-dependent L-type calcium channel subunit alpha-1F isoform X1 [K04853]
  CACNA1S (490244): voltage-dependent L-type calcium channel subunit alpha-1S isoform X2 [K04857]
  VEGFA (403802): vascular endothelial growth factor A isoform 1 precursor [K05448]
  TNFSF11 (609418): tumor necrosis factor ligand superfamily member 11 [K05473]
  SRC (485864): proto-oncogene tyrosine-protein kinase Src isoform X1 [K05704; EC 2.7.10.2]
  CREB1 (607922): cyclic AMP-responsive element-binding protein 1 isoform X1 [K05870]
  DLL1 (100688936): delta-like protein 1 [K06051]
  DLL3 (484508): delta-like protein 3 [K06051]
  DLL4 (607575): delta-like protein 4 isoform X2 [K06051]
  JAG1 (485769): protein jagged-1 [K06052]
  RB1 (476915): LOW QUALITY PROTEIN: retinoblastoma-associated protein isoform X5 [K06618]
  CDC25A (484780): M-phase inducer phosphatase 1 [K06645; EC 3.1.3.48]
  MTOR (478232): serine/threonine-protein kinase mTOR isoform X5 [K07203; EC 2.7.11.1]
  EIF4EBP1 (475590): eukaryotic translation initiation factor 4E-binding protein 1 [K07205]
  IKBKE (478950): inhibitor of nuclear factor kappa-B kinase subunit epsilon isoform X1 [K07211; EC 2.7.11.10]
  PPARA (403654): peroxisome proliferator-activated receptor alpha [K07294]
  CYP1A1 (100686778): cytochrome P450 1A1 [K07408; EC 1.14.14.1]
  CYP1A2 (494010): cytochrome P450 1A2 precursor [K07409; EC 1.14.14.1]
  CYP1B1 (483038): cytochrome P450 1B1 [K07410; EC 1.14.14.1]
  CYP2B6 (474177): cytochrome P450 2B11 precursor [K07412; EC 1.14.14.1]
  CYP3A26 (415127): cytochrome P450 3A26 [K07424; EC 1.14.14.1]
  489851: cytochrome P450 3A12-like isoform X7 [K07424; EC 1.14.14.1]
  KRAS (403871): GTPase KRas isoform X1 [K07827]
  NRAS (403872): GTPase NRas [K07828]
  ADCY1 (607357): LOW QUALITY PROTEIN: adenylate cyclase type 1 isoform X5 [K08041; EC 4.6.1.1]
  ADCY2 (478624): adenylate cyclase type 2 isoform X1 [K08042; EC 4.6.1.1]
  ADCY3 (482994): adenylate cyclase type 3 [K08043; EC 4.6.1.1]
  ADCY4 (480271): adenylate cyclase type 4 isoform X2 [K08044; EC 4.6.1.1]
  ADCY5 (403859): adenylate cyclase type 5 [K08045; EC 4.6.1.1]
  ADCY6 (477625): adenylate cyclase type 6 [K08046; EC 4.6.1.1]
  ADCY7 (487289): adenylate cyclase type 7 isoform X1 [K08047; EC 4.6.1.1]
  ADCY8 (482045): adenylate cyclase type 8 isoform X2 [K08048; EC 4.6.1.1]
  ADCY9 (490031): adenylate cyclase type 9 isoform X2 [K08049; EC 4.6.1.1]
  RXRA (491278): retinoic acid receptor RXR-alpha isoform X1 [K08524]
  RXRB (481735): retinoic acid receptor RXR-beta isoform X1 [K08525]
  RXRG (478989): retinoic acid receptor RXR-gamma isoform X1 [K08526]
  VDR (486588): vitamin D3 receptor isoform X1 [K08539]
  NR1I3 (488653): nuclear receptor subfamily 1 group I member 3 isoform X1 [K08541]
  ESR1 (403640): estrogen receptor [K08550]
  ESR2 (403639): estrogen receptor beta [K08551]
  PGR (403621): progesterone receptor [K08556]
  AR (403588): androgen receptor [K08557]
  EPHX2 (477373): bifunctional epoxide hydrolase 2 [K08726; EC 3.3.2.10, 3.1.3.76]
  BIRC5 (442936): baculoviral IAP repeat-containing protein 5 [K08731]
  CREB5 (475266): cyclic AMP-responsive element-binding protein 5 isoform X5 [K09047]
  CREB3L1 (483636): cyclic AMP-responsive element-binding protein 3-like protein 1 [K09048]
  CREB3L3 (485046): cyclic AMP-responsive element-binding protein 3-like protein 3 isoform X1 [K09048]
  CREB3L2 (491369): cyclic AMP-responsive element-binding protein 3-like protein 2 [K09048]
  CREB3 (611934): cyclic AMP-responsive element-binding protein 3 isoform X2 [K09048]
  CREB3L4 (612303): cyclic AMP-responsive element-binding protein 3-like protein 4 [K09048]
  ATF6B (474855): cyclic AMP-dependent transcription factor ATF-6 beta isoform X1 [K09049]
  AHR (475251): aryl hydrocarbon receptor [K09093]
  ARNT (119863992): aryl hydrocarbon receptor nuclear translocator isoform X2 [K09097]
  KLF5 (612788): Krueppel-like factor 5 isoform X1 [K09206]
  HSP90B1 (404019): endoplasmin precursor [K09487]
  CCND3 (608847): G1/S-specific cyclin-D3 isoform X3 [K10152]
  STAT5A (490968): signal transducer and activator of transcription 5A isoform X2 [K11223]
  STAT5B (490969): signal transducer and activator of transcription 5B isoform X2 [K11224]
  KPNB1 (491042): karyopherin (importin) beta 1 [K14293]
  KPNA5 (484094): importin subunit alpha-6 isoform X2 [K15042]
  KPNA6 (487314): importin subunit alpha-7 isoform X3 [K15042]
  102151797: importin subunit alpha-8-like isoform X1 [K15043]
  119866208: importin subunit alpha-1-like [K15043]
  KPNA2 (480469): importin subunit alpha-1 [K15043]
  KPNA7 (489863): importin subunit alpha-8 [K15043]
  BCL6 (488124): B-cell lymphoma 6 protein [K15618]
  PTGES3 (612760): prostaglandin E synthase 3 [K15730; EC 5.3.99.3]
  MIRLET7F (100885880): cfa-let-7f [K16980]
  MIRLET7B (100885980): cfa-let-7b [K16980]
  MIRLET7A-1 (100886041): cfa-let-7a [K16980]
  MIRLET7C (100886083): cfa-let-7c [K16980]
  MIRLET7A-2 (100886093): cfa-let-7a [K16980]
  MIRLET7E (100886114): cfa-let-7e [K16980]
  MIRLET7G (100886120): cfa-let-7g [K16980]
  MIRLET7D (104795022): cfa-let-7d [K16980]
  MIR29A (100885888): cfa-miR-29a [K16995]
  MIR29C-1 (100885939): cfa-miR-29c [K16995]
  MIR29C-2 (100886075): cfa-miR-29c [K16995]
  MIR29B-1 (100886079): cfa-miR-29b [K16995]
  MIR29B-2 (100886135): cfa-miR-29b [K16995]
  MIR141 (100886097): cfa-miR-141 [K17018]
  E2F1 (485839): transcription factor E2F1 [K17454]
  AIPL1 (489447): aryl-hydrocarbon-interacting protein-like 1 isoform X1 [K17767]
  AIP (610467): AH receptor-interacting protein isoform X2 [K17767]
  KLF4 (481657): Krueppel-like factor 4 [K17846]
  PRKCG (100855828): protein kinase C gamma type [K19663; EC 2.7.11.13]
  NOTCH2 (483148): neurogenic locus notch homolog protein 2 isoform X1 [K20994]
  EPHX3 (100684177): epoxide hydrolase 3 [K22368; EC 3.3.2.10]
  EPHX4 (490160): epoxide hydrolase 4 [K22369; EC 3.3.-.-]
  KPNA3 (476909): importin subunit alpha-4/3 [K23583]
  KPNA4 (478680): importin subunit alpha-4/3 [K23583]
  KPNA1 (478585): importin subunit alpha-5 [K23940]
  PAQR7 (487364): membrane progestin receptor alpha [K25039]
  PAQR8 (100855760): membrane progestin receptor beta [K25040]
  PAQR5 (487623): membrane progestin receptor gamma [K25041]
